Glutamine biosynthesis in Siminovitchia fortis XLM16

Genome GCF_030123425.1 (Bacilli); 4 of 6 orthologous groups present.

- GdhA, Glutamate dehydrogenase (COG0334; EC 1.4.1.2;EC 1.4.1.4): QNH23_RS01665 (WP_120074840.1, 414 aa), QNH23_RS05265 (WP_120068343.1, 364 aa), QNH23_RS12685 (WP_120072200.1, 380 aa), QNH23_RS17320 (WP_208646302.1, 460 aa)
- GlnA, Glutamine synthetase (COG0174; EC 6.3.1.2): QNH23_RS07615 (WP_120072368.1, 444 aa), QNH23_RS18195 (WP_120070843.1, 467 aa)
- GltB2, Glutamate synthase domain 2 (COG0069; EC 1.4.1.13): QNH23_RS10680 (WP_120072489.1, 545 aa), QNH23_RS14445 (WP_120074939.1, 468 aa), QNH23_RS16555 (WP_120071480.1, 543 aa)
- GltD, NADPH-dependent glutamate synthase small chain (COG0493; EC 1.4.1.13): QNH23_RS10970 (WP_120071306.1, 457 aa)
Not found in this genome: GltB1 (COG0067), GltB3 (COG0070)
